EMBL GEMs Desulfuromonas acetoxidans DSM 684: Nitrogen metabolism
Organism: Desulfuromonas acetoxidans DSM 684
6 reactions and 6 genes.
The model file names no subsystems; reactions are grouped by the subsystem or pathway that their identifiers have in BiGG, VMH, KEGG or MetaCyc, so a group may be only a fragment of its pathway.

1. Agmatine deaminase (AGMDA), EC 3.5.3.12
   Agmatine + H2O -> H+ + Ammonium + N-Carbamoylputrescine  (cytosol)
   Genes: WP_005999509.1

2. N-carbamoylputrescine amidohydrolase (CBPAH)
   2 H+ + 2 H2O + N-Carbamoylputrescine -> Bicarbonate + Ammonium + Putrescine  (cytosol)
   Genes: WP_005999511.1

3. Carboxylic acid dissociation (H2CO3D)
   CO2 + H2O <-> Carbonic acid  (cytosol)
   Genes: WP_006002680.1

4. Nitrous oxide reductase (nadh) (N2OR), EC 1.7.99.6
   H+ + Nitrous oxide + NADH -> H2O + NAD+ + Nitrogen  (cytosol)
   Genes: WP_006002247.1

5. Nitrite Reductase (Menaquinole-8, periplasm) (NTRIR4pp)
   3 Menaquinol 8 [cytosol] + 2 H+ [periplasm] + Nitrite [periplasm] -> 3 Menaquinone 8 [cytosol] + 2 H2O [periplasm] + Ammonium [periplasm]
   Genes: WP_005997843.1 and WP_006001384.1

6. Nitrite reductase (cytochrome) periplasmic (NTRIRfcpp)
   8 H+ + Nitrite + 6 Periplasmic cytochromes c type - reduced -> 2 H2O + Ammonium + 6 Periplasmic cytochromes c type oxidized  (periplasm)
   Genes: WP_005997843.1

Genes: WP_005999509.1, WP_005999511.1, WP_006002680.1, WP_006002247.1, WP_005997843.1, WP_006001384.1